Organism: Arabidopsis thaliana
Source: MapMan bin assignment (MapMan store resource 532)

Genes assigned to this bin (1):
- emb1211 (MORN (Membrane Occupation and Recognition Nexus) repeat-containing protein)

MapMan bin: Protein translocation > chloroplast > inner envelope TIC translocation system > TIC-20 complex > component Tic100
Identifier: 23.1.3.1.3
Parent bin: Protein translocation > chloroplast > inner envelope TIC translocation system > TIC-20 complex
